EMBL GEMs Thioalkalivibrio paradoxus ARh 1: Transport, extracellular
Organism: Thioalkalivibrio paradoxus ARh 1
19 reactions and 15 genes.
The model file names no subsystems; reactions are grouped by the subsystem or pathway that their identifiers have in BiGG, VMH, KEGG or MetaCyc, so a group may be only a fragment of its pathway.

1. Acetaldehyde reversible transport
   Acetaldehyde [extracellular space] ⇌ Acetaldehyde [cytosol]
   Genes: none (spontaneous)

2. L alanine reversible transport via proton symport
   L-Alanine [extracellular space] + H+ [extracellular space] ⇌ L-Alanine [cytosol] + H+ [cytosol]
   Genes: WP_006749067.1

3. Alanine-Sodium symporter
   L-Alanine [extracellular space] + Sodium [extracellular space] → L-Alanine [cytosol] + Sodium [cytosol]
   Genes: WP_006749067.1

4. Benzoate transport (diffusion)
   Benzoate [extracellular space] ⇌ Benzoate [cytosol]
   Genes: none (spontaneous)

5. Choline transport via proton symport
   Choline [extracellular space] + H+ [extracellular space] ⇌ Choline [cytosol] + H+ [cytosol]
   Genes: WP_006748902.1

6. CO2 transporter via diffusion
   CO2 [extracellular space] ⇌ CO2 [cytosol]
   Genes: none (spontaneous)

7. D lactate transport via proton symport
   H+ [extracellular space] + D-Lactate [extracellular space] ⇌ H+ [cytosol] + D-Lactate [cytosol]
   Genes: WP_006746432.1

8. Glycolate transport via proton symport, reversible
   Glycolate [extracellular space] + H+ [extracellular space] ⇌ Glycolate [cytosol] + H+ [cytosol]
   Genes: WP_006746432.1

9. Glycine reversible transport via proton symport
   Glycine [extracellular space] + H+ [extracellular space] ⇌ Glycine [cytosol] + H+ [cytosol]
   Genes: WP_006749067.1

10. H2O transport via diffusion
   H2O [extracellular space] ⇌ H2O [cytosol]
   Genes: none (spontaneous)

11. H2St
   Hydrogen sulfide [extracellular space] ⇌ Hydrogen sulfide [cytosol]
   Genes: none (spontaneous)

12. Potassium reversible transport  via proton symport
   H+ [extracellular space] + Potassium [extracellular space] → H+ [cytosol] + Potassium [cytosol]
   Genes: WP_006747814.1

13. L lactate reversible transport via proton symport
   H+ [extracellular space] + L-Lactate [extracellular space] ⇌ H+ [cytosol] + L-Lactate [cytosol]
   Genes: WP_006746432.1

14. Sodium proton antiporter  HNA is 11
   Sodium [cytosol] + H+ [extracellular space] → H+ [cytosol] + Sodium [extracellular space]
   Genes: WP_006749076.1 or WP_006749077.1 or WP_006749078.1 or WP_006749080.1 or WP_006749081.1 or WP_006749082.1 or WP_025367271.1

15. Ammonia reversible transport
   Ammonium [extracellular space] ⇌ Ammonium [cytosol]
   Genes: WP_006746988.1 (can also be spontaneous)

16. O2 transport  diffusion
   O2 [extracellular space] ⇌ O2 [cytosol]
   Genes: none (spontaneous)

17. Phosphate reversible transport via symport
   H+ [extracellular space] + Phosphate [extracellular space] ⇌ H+ [cytosol] + Phosphate [cytosol]
   Genes: WP_006747857.1 or WP_006748316.1

18. SO4t4 2
   2 Sodium [extracellular space] + Sulfate [extracellular space] → 2 Sodium [cytosol] + Sulfate [cytosol]
   Genes: WP_006746352.1

19. Spermidine transport out via proton antiport
   Spermidine [cytosol] + H+ [extracellular space] → H+ [cytosol] + Spermidine [extracellular space]

Genes: WP_006749067.1, WP_006748902.1, WP_006746432.1, WP_006747814.1, WP_006749076.1, WP_006749077.1, WP_006749078.1, WP_006749080.1, WP_006749081.1, WP_006749082.1, WP_025367271.1, WP_006746988.1, WP_006747857.1, WP_006748316.1, WP_006746352.1